Organism: Ancylostoma ceylanicum. Proteins placed by automatic annotation (unreviewed entries).

Sub-pathway: (S)-dihydroorotate from bicarbonate
Step 2 of 3: aspartate carbamoyltransferase (EC 2.1.3.2); carbamoyl-phosphate synthase (glutamine-hydrolyzing) (EC 6.3.5.5); dihydroorotase (EC 3.5.2.3); carbamoyl-phosphate synthase (ammonia) (EC 6.3.4.16); glutaminase (EC 3.5.1.2). Genes: Acey_s0043.g818 (Y032_0043g818, A0A016UFD8), ANCCEY_08287 (A0A0D6LYE5)
  carbamoyl phosphate + L-aspartate = N-carbamoyl-L-aspartate + phosphate + H(+) [RHEA:20013]
  hydrogencarbonate + L-glutamine + 2 ATP + H2O = carbamoyl phosphate + L-glutamate + 2 ADP + phosphate + 2 H(+) [RHEA:18633]
  (S)-dihydroorotate + H2O = N-carbamoyl-L-aspartate + H(+) [RHEA:24296]
  hydrogencarbonate + NH4(+) + 2 ATP = carbamoyl phosphate + 2 ADP + phosphate + 2 H(+) [RHEA:18029]
  L-glutamine + H2O = L-glutamate + NH4(+) [RHEA:15889]

Sub-pathway: orotate from (S)-dihydroorotate (quinone route)
Step 1 of 1: dihydroorotate dehydrogenase (quinone) (EC 1.3.5.2). Genes: Acey_s0086.g1923 (Y032_0086g1923, A0A016TPW6), Acey_s0020.g135 (Y032_0020g135, A0A016V0Z7), ANCCEY_08945 (A0A0D6LPL5), ANCCEY_02048 (A0A0D6M8W7)
  (S)-dihydroorotate + a quinone = orotate + a quinol [RHEA:30187]

Not placed at a step:
Other members. Genes: Acey_s0097.g3040 (Y032_0097g3040, A0A016TJX5), Acey_s0015.g2676 (Y032_0015g2676, A0A016V7T0), ANCCEY_15297 (A0A0D6L3T6), ANCCEY_13825 (A0A0D6L6M6), ANCCEY_14813 (A0A0D6L8W5), ANCCEY_01011 (A0A0D6M760)

Pathway: UMP biosynthesis via de novo pathway (pyrimidine metabolism) in Ancylostoma ceylanicum.
